UMP biosynthesis via de novo pathway in Alloyangia pacifica

Class: Pyrimidine metabolism. Proteins placed by automatic annotation (unreviewed entries).

Sub-pathway: (S)-dihydroorotate from bicarbonate
Step 1 of 3: carbamoyl-phosphate synthase (glutamine-hydrolyzing) (EC 6.3.5.5); glutaminase (EC 3.5.1.2). Genes: carA (SAMN04488050_103340, A0A1I6RRY4)
  hydrogencarbonate + L-glutamine + 2 ATP + H2O = carbamoyl phosphate + L-glutamate + 2 ADP + phosphate + 2 H(+) [RHEA:18633]
  L-glutamine + H2O = L-glutamate + NH4(+) [RHEA:15889]
Step 1 of 3: carbamoyl-phosphate synthase (glutamine-hydrolyzing) (EC 6.3.5.5); carbamoyl-phosphate synthase (ammonia) (EC 6.3.4.16). Genes: carB (SAMN04488050_107225, A0A1I6U7T7)
  hydrogencarbonate + L-glutamine + 2 ATP + H2O = carbamoyl phosphate + L-glutamate + 2 ADP + phosphate + 2 H(+) [RHEA:18633]
  hydrogencarbonate + NH4(+) + 2 ATP = carbamoyl phosphate + 2 ADP + phosphate + 2 H(+) [RHEA:18029]
Step 2 of 3: aspartate carbamoyltransferase (EC 2.1.3.2). Genes: pyrB (SAMN04488050_11018, A0A1I6V731)
  carbamoyl phosphate + L-aspartate = N-carbamoyl-L-aspartate + phosphate + H(+) [RHEA:20013]
Step 3 of 3: dihydroorotase (EC 3.5.2.3). Genes: pyrC (SAMN04488050_11297, A0A1I6VPX8)
  (S)-dihydroorotate + H2O = N-carbamoyl-L-aspartate + H(+) [RHEA:24296]

Sub-pathway: orotate from (S)-dihydroorotate (quinone route)
Step 1 of 1: dihydroorotate dehydrogenase (quinone) (EC 1.3.5.2). Genes: SAMN04488050_104299 (A0A1I6SDZ5)
  (S)-dihydroorotate + a quinone = orotate + a quinol [RHEA:30187]

Sub-pathway: UMP from orotate
Step 1 of 2: orotate phosphoribosyltransferase (EC 2.4.2.10). Genes: pyrE (SAMN04488050_11296, A0A1I6VPT2)
  orotidine 5'-phosphate + diphosphate = orotate + 5-phospho-alpha-D-ribose 1-diphosphate [RHEA:10380]
Step 2 of 2: orotidine-5'-phosphate decarboxylase (EC 4.1.1.23). Genes: pyrF (SAMN04488050_110161, A0A1I6VAH7)
  orotidine 5'-phosphate + H(+) = UMP + CO2 [RHEA:11596]
